# Carbapenem biosynthesis - Thioclava litoralis
KEGG pathway tlb00332
Organism: Thioclava litoralis (Prokaryotes > Bacteria > Alphaproteobacteria > Thioclava)
Derived from the reference map by orthology, which does not show that the pathway is active here.
Only part of this genome's gene assignments is listed here.
Class: Metabolism > Biosynthesis of other secondary metabolites

[Reactions]
- L-Glutamate => L-Glutamyl 5-phosphate. ATP + L-Glutamate <=> ADP + L-Glutamyl 5-phosphate (R00239, EC 2.7.2.11). Catalysed by glutamate 5-kinase: proB (RPE78_01045).
